Organism: Rattus norvegicus (translated from human by orthology)

Regulation collected from pathway and interaction resources:
Signalling regulators without a cited paper, each activates [this gene product]: A6IBK9 [Wang]
A0A0G2JSI8 regulates transcription of [this gene product] [HTRIdb; PMID 20610535]
Myc (Myc proto-oncogene protein) induces transcription of [this gene product] [DoRothEA-A, HTRI, HTRIdb, RegNetwork, TRED, DoRothEA confidence A; PMID 12695333]

Target: Arsb
Identifier: P50430
Protein name: Arylsulfatase B